# Histidine metabolism - Roseomonas cutis
KEGG pathway rcd00340
Organism: Roseomonas cutis (Prokaryotes > Bacteria > Alphaproteobacteria > Roseomonas)
Derived from the reference map by orthology, which does not show that the pathway is active here.
Only part of this genome's gene assignments is listed here.
Class: Metabolism > Amino acid metabolism

Reactions:
  3-(Imidazol-4-yl)-2-oxopropyl phosphate <=> L-Histidinol phosphate. L-Histidinol phosphate + 2-Oxoglutarate <=> 3-(Imidazol-4-yl)-2-oxopropyl phosphate + L-Glutamate (R03243, EC 2.6.1.9). Catalysed by histidinol-phosphate aminotransferase: hisC (LPC08_04580).
